Pentose and glucuronate interconversions in Oscillibacter sp. CAG:241 62 21 (metagenomic species pangenome msp_0121)
Subsystem of Gut microbiome atlas model msp_0121, a genome-scale metabolic model of Oscillibacter sp. CAG:241 62 21 (metagenomic species pangenome msp_0121). It holds 16 reactions.
The model file names no subsystems; reactions are grouped by the subsystem or pathway that their identifiers have in BiGG, VMH, KEGG or MetaCyc, so a group may be only a fragment of its pathway.

- H2O + NADP + 2,5-Dioxopentanoate → NADPH + 2-Oxoglutarate + 2 H+ in the cytosol. 2,5-dioxopentanoate:NADP+ 5-oxidoreductase (EC 1.2.1.26), no gene assigned.
- NAD + Xylose ⇌ NADH + H+ + D-Xylonolactone in the cytosol. D-xylose:NAD+ 1-oxidoreductase (EC 1.1.1.175, 1.1.1.121), no gene assigned.
- NADP + Xylose ⇌ NADPH + H+ + D-Xylonolactone in the cytosol. D-xylose:NADP+ 1-oxidoreductase (EC 1.1.1.179), no gene assigned.
- ATP + D-Ribulose → ADP + D-Ribulose5-phosphate in the cytosol. ATP:D-ribulose 5-phosphotransferase (EC 2.7.1.16, 2.7.1.47), no gene assigned.
- NADH + H+ + 2,5-Diketo-3-deoxy-D-gluconate → NAD + 2-keto-3-deoxygluconate in the cytosol. 2-Dehydro-3-deoxy-D-gluconate:NAD+ 5-oxidoreductase (EC 1.1.1.125, 1.1.1.127), no gene assigned.
- ATP + D-Lyxulose → ADP + D-Xylulose5-phosphate in the cytosol. ATP:D-xylulose 5-phosphotransferase (EC 2.7.1.17), no gene assigned.
- NADH + H+ + D-Ribulose → NAD + Ribitol in the cytosol. Ribitol:NAD+ 2-oxidoreductase (EC 1.1.1.56), no gene assigned.
- D-Lyxulose ⇌ D-Lyxose in the cytosol. D-Lyxose ketol-isomerase (EC 5.3.1.15), no gene assigned.
- ATP + L-Lyxulose ⇌ ADP + L-Xylulose 1-phosphate in the cytosol. ATP:L-rhamnulose 1-phosphotransferase (EC 2.7.1.5), no gene assigned.
- L-Xylulose 1-phosphate → Glycerone-phosphate + Glycolaldehyde in the cytosol. L-Xylulose 1-phosphate lactaldehyde-lyase (EC 4.1.2.19), no gene assigned.
- ATP + L-Ribulose → ADP + L-ribulose-5-phosphate in the cytosol. ATP:L-ribulose 5-phosphotransferase (EC 2.7.1.16), no gene assigned.
- NAD + D-Altronate ⇌ NADH + H+ + D-Tagaturonate in the cytosol. D-Altronate:NAD+ 3-oxidoreductase (EC 1.1.1.58), no gene assigned.
- CTP + Ribitol 5-phosphate ⇌ PPi + CDP-ribitol in the cytosol. CTP:D-ribitol-5-phosphate cytidylyltransferase (EC 2.7.7.40), no gene assigned.
- D-Mannonate → H2O + 2-keto-3-deoxygluconate in the cytosol. D-mannonate hydro-lyase (EC 4.2.1.8), no gene assigned.
- H+ + 3-keto-L-gulonate-6-phosphate → CO2 + L-Xylulose 5-phosphate in the cytosol. 3-dehydro-L-gulonate-6-phosphate carboxy-lyase (EC 4.1.1.85), no gene assigned.
- H2O + Glucuronide → Alcohol + Glucuronate in the cytosol. beta-D-Glucuronoside glucuronosohydrolase (EC 3.2.1.31), no gene assigned.